Organism: Brassica rapa
Source: MapMan bin assignment (PLAZA 5.0)

Genes assigned to this bin (2):
- BraA02t06097Z
- BraA10t43261Z

MapMan bin: Vesicle trafficking > post-Golgi trafficking > vesicle tethering > TRAPP-II complex-specific components > component TRS130/CLUB
Identifier: 22.3.4.6.2
Parent bin: Vesicle trafficking > post-Golgi trafficking > vesicle tethering > TRAPP-II complex-specific components
